CTP biosynthesis via de novo pathway in Dyella tabacisoli

Class: Pyrimidine metabolism. Proteins placed by automatic annotation (unreviewed entries).

Sub-pathway: UDP from UMP (UMPK route)
Step 1 of 1: UMP kinase (EC 2.7.4.22). Genes: pyrH (DVJ77_10845, A0A369UTJ5)
  UMP + ATP = UDP + ADP [RHEA:24400]

Sub-pathway: CTP from UDP
Step 2 of 2: CTP synthase (glutamine hydrolyzing) (EC 6.3.4.2). Genes: pyrG (DVJ77_01670, A0A369US25)
  UTP + L-glutamine + ATP + H2O = CTP + L-glutamate + ADP + phosphate + 2 H(+) [RHEA:26426]
  UTP + NH4(+) + ATP = CTP + ADP + phosphate + 2 H(+) [RHEA:16597]
  L-glutamine + H2O = L-glutamate + NH4(+) [RHEA:15889]
